EMBL GEMs Chryseobacterium frigidisoli DSM 26000: Cysteine Metabolism
Organism: Chryseobacterium frigidisoli DSM 26000
12 reactions and 19 genes.
The model file names no subsystems; reactions are grouped by the subsystem or pathway that their identifiers have in BiGG, VMH, KEGG or MetaCyc, so a group may be only a fragment of its pathway.

- Cys-Gly + H2O -> L-Cysteine + Glycine in the cytosol. Alanyl aminopeptidase (cys-gly) (EC 3.4.13.18), encoded by WP_090078918.1 or WP_090078987.1 or WP_090079043.1 or WP_090079261.1 or WP_090079441.1.
- O-Acetyl-L-serine + Reduced thioredoxin + Thiosulfate <-> Acetate + L-Cysteine + H+ + Sulfite + Oxidized thioredoxin in the cytosol. Cysteine synthase  Thiosulfate (EC 2.5.1.47, 2.5.1.49, 4.2.99.8), encoded by WP_090082360.1.
- L-Cysteine + H2O -> Hydrogen sulfide + Ammonium + Pyruvate in the cytosol. Cysteine Desulfhydrase (EC 4.4.1.8), encoded by WP_090079456.1 or WP_090079476.1 or WP_090080034.1 or WP_090081561.1.
- O-Acetyl-L-serine + Hydrogen sulfide -> Acetate + L-Cysteine + H+ in the cytosol. Cysteine synthase (EC 2.5.1.65), encoded by WP_090078455.1 or WP_090079647.1 or WP_090082360.1.
- L-Cysteine -> L-Alanine + Sulfur in the cytosol. Cysteine desulfurase, encoded by WP_090078918.1.
- O-Acetyl-L-serine + Hydrogen sulfide -> Acetate + L-Cysteine in the cytosol. Cysteine synthase (EC 2.5.1.47, 2.5.1.65), encoded by WP_090082360.1.
- ATP + GTP + H2O + Sulfate -> Adenosine 5'-phosphosulfate + GDP + Phosphate + Diphosphate in the cytosol. Sulfate adenyltransferase (EC 2.7.7.4), encoded by WP_090079506.1 or (WP_090078606.1 and WP_090078607.1).
- Adenosine 5'-phosphosulfate + ATP -> ADP + H+ + 3'-Phosphoadenylyl sulfate in the cytosol. Adenylyl-sulfate kinase (EC 2.7.1.25), encoded by WP_090081498.1 or (WP_090078606.1 and WP_090078607.1).
- 3'-Phosphoadenylyl sulfate + Reduced thioredoxin -> 2 H+ + Adenosine 3',5'-bisphosphate + Sulfite + Oxidized thioredoxin in the cytosol. Phosphoadenylyl-sulfate reductase (thioredoxin) (EC 1.8.4.8), encoded by WP_090078917.1.
- H2O + Adenosine 3',5'-bisphosphate -> AMP + Phosphate in the cytosol. 3',5'-bisphosphate nucleotidase (EC 3.1.3.7), encoded by WP_090080324.1.
- Acetyl-CoA + L-Serine <-> O-Acetyl-L-serine + Coenzyme A in the cytosol. Serine O-acetyltransferase (EC 2.3.1.30), encoded by WP_090082357.1.
- O-Acetyl-L-serine + Thiosulfate -> Acetate + S-Sulfo-L-cysteine in the cytosol. O-acetyl-L-serine sulfhydrylase (EC 2.5.1.47), encoded by WP_090082360.1.

Genes: WP_090081498.1, WP_090078606.1, WP_090078607.1, WP_090082360.1, WP_090078918.1, WP_090078987.1, WP_090079043.1, WP_090079261.1, WP_090079441.1, WP_090080324.1, WP_090079456.1, WP_090079476.1, WP_090080034.1, WP_090081561.1, WP_090078455.1, WP_090079647.1, WP_090078917.1, WP_090079506.1, WP_090082357.1